A KEGG organism pathway
Organism: Gluconobacter oxydans H24 (Prokaryotes > Bacteria > Alphaproteobacteria > Gluconobacter)
Derived from the reference map by orthology, which does not show that the pathway is active here.

Reaction sequence 1
1. 5-Phospho-alpha-D-ribose 1-diphosphate <=> 1-(5-Phospho-D-ribosyl)-ATP. 1-(5-Phospho-D-ribosyl)-ATP + Diphosphate <=> ATP + 5-Phospho-alpha-D-ribose 1-diphosphate (R01071, EC 2.4.2.17). Catalysed by ATP phosphoribosyltransferase: B932_1162; ATP phosphoribosyltransferase regulatory subunit: B932_1704.
2. 1-(5-Phospho-D-ribosyl)-ATP => Phosphoribosyl-AMP. 1-(5-Phospho-D-ribosyl)-ATP + H2O <=> Phosphoribosyl-AMP + Diphosphate (R04035, EC 3.6.1.31). Catalysed by phosphoribosyl-ATP pyrophosphohydrolase: B932_0396, B932_1884.
3. Phosphoribosyl-AMP => 5-(5-Phospho-D-ribosylaminoformimino)-1-(5-phosphoribosyl)-imidazole-4-carboxamide. Phosphoribosyl-AMP + H2O <=> 5-(5-Phospho-D-ribosylaminoformimino)-1-(5-phosphoribosyl)-imidazole-4-carboxamide (R04037, EC 3.5.4.19). Catalysed by phosphoribosyl-AMP cyclohydrolase: B932_3498.
4. 5-(5-Phospho-D-ribosylaminoformimino)-1-(5-phosphoribosyl)-imidazole-4-carboxamide <=> N-(5'-Phospho-D-1'-ribulosylformimino)-5-amino-1-(5''-phospho-D-ribosyl)-4-imidazolecarboxamide (R04640, EC 5.3.1.16). Catalysed by phosphoribosylformimino-5-aminoimidazole carboxamide ribotide isomerase: B932_1886.
5. N-(5'-Phospho-D-1'-ribulosylformimino)-5-amino-1-(5''-phospho-D-ribosyl)-4-imidazolecarboxamide => D-erythro-1-(Imidazol-4-yl)glycerol 3-phosphate. N-(5'-Phospho-D-1'-ribulosylformimino)-5-amino-1-(5''-phospho-D-ribosyl)-4-imidazolecarboxamide + L-Glutamine <=> D-erythro-1-(Imidazol-4-yl)glycerol 3-phosphate + 1-(5'-Phosphoribosyl)-5-amino-4-imidazolecarboxamide + L-Glutamate (R04558, EC 4.3.2.10). Catalysed by imidazole glycerol-phosphate synthase subunit HisF: B932_1885; imidazole glycerol-phosphate synthase subunit HisH: B932_1887.
6. D-erythro-1-(Imidazol-4-yl)glycerol 3-phosphate => 3-(Imidazol-4-yl)-2-oxopropyl phosphate. D-erythro-1-(Imidazol-4-yl)glycerol 3-phosphate <=> 3-(Imidazol-4-yl)-2-oxopropyl phosphate + H2O (R03457, EC 4.2.1.19). Catalysed by imidazoleglycerol-phosphate dehydratase: B932_1889.
7. 3-(Imidazol-4-yl)-2-oxopropyl phosphate <=> L-Histidinol phosphate. L-Histidinol phosphate + 2-Oxoglutarate <=> 3-(Imidazol-4-yl)-2-oxopropyl phosphate + L-Glutamate (R03243, EC 2.6.1.9). Catalysed by histidinol-phosphate aminotransferase: B932_0330, B932_2746.
8. L-Histidinol phosphate => L-Histidinol. L-Histidinol phosphate + H2O <=> L-Histidinol + Orthophosphate (R03013, EC 3.1.3.15). Catalysed by histidinol-phosphatase: B932_2461.
9. L-Histidinol => L-Histidinal. L-Histidinol + NAD+ <=> L-Histidinal + NADH + H+ (R03012, EC 1.1.1.23). Catalysed by histidinol dehydrogenase: B932_1161.
10. L-Histidinal => L-Histidine. L-Histidinal + H2O + NAD+ <=> L-Histidine + NADH + H+ (R01163, EC 1.1.1.23). Catalysed by histidinol dehydrogenase: B932_1161.

Further reactions
* L-Glutamate + L-Cysteine => gamma-L-Glutamyl-L-cysteine. ATP + L-Glutamate + L-Cysteine <=> ADP + Orthophosphate + gamma-L-Glutamyl-L-cysteine (R00894, EC 6.3.2.2). Catalysed by glutamate---cysteine ligase: B932_0004.
* Imidazole-4-acetaldehyde => Imidazole-4-acetate. Imidazole-4-acetaldehyde + NAD+ + H2O <=> Imidazole-4-acetate + NADH + H+ (R04065, EC 1.2.1.3). Catalysed by aldehyde dehydrogenase (NAD+): B932_1839.

The pathway described above: Histidine metabolism - Gluconobacter oxydans H24
KEGG pathway goh00340
Class: Metabolism > Amino acid metabolism

Modules complete in this genome
* Histidine biosynthesis, PRPP => histidine (M00026)
